Methylamine degradation in Nocardia aurantiaca

Class: One-carbon metabolism. Proteins placed by automatic annotation (unreviewed entries).

Other members. Genes: GLP40_04320 (A0A6I3KVE0), GLP40_28390 (A0A6I3L5N9)
